# Mycoplasmopsis bovirhinis NCTC10118

Carbohydrate-active enzymes of this genome, by CAZy family (locus or protein name [GenBank protein]).
Taxonomy ID: 29553
Lineage: cellular organisms; Bacteria; Bacillati; Mycoplasmatota; Mycoplasmoidales; Metamycoplasmataceae; Mycoplasmopsis
Glycoside Hydrolases (GH) in 8 proteins; Carbohydrate-Binding Modules (CBM) in 1 proteins

GH13 (4): NCTC10118_00307 [VEU63129.1]; NCTC10118_00310 (MalL) [VEU63135.1]; NCTC10118_00288 (Mcyn0025_1) [VEU63091.1]; NCTC10118_00299 (Mcyn0025_2) [VEU63113.1]
GH32 (1): NCTC10118_00697 (ScrB) [VEU63644.1]
GH65 (1): NCTC10118_00311 (KojP) [VEU63137.1]
GH84 (1): NCTC10118_00405 (NagH) [VEU63316.1]
CBM48+GH13 (1): NCTC10118_00309 (PulA) [VEU63133.1]